Selenocysteinyl-tRNA(Sec) biosynthesis in Marinobacter adhaerens

Class: Aminoacyl-tRNA biosynthesis. Proteins placed by automatic annotation (unreviewed entries).

Sub-pathway: L-seryl-tRNA(Sec) from L-serine and tRNA(Sec)
Step 1 of 1: serine--tRNA ligase (EC 6.1.1.11). Genes: serS (HLV39_03140, A0A851HU61)
  tRNA(Sec) + L-serine + ATP = L-seryl-tRNA(Sec) + AMP + diphosphate + H(+) [RHEA:42580]
  tRNA(Ser) + L-serine + ATP = L-seryl-tRNA(Ser) + AMP + diphosphate + H(+) [RHEA:12292]
